Pentose phosphate pathway in Flagellimonas lutaonensis
Subsystem of KBase model GCF_000963865.1, a genome-scale metabolic model of Flagellimonas lutaonensis. It holds 14 reactions and 16 genes.
The model file names no subsystems; reactions are grouped by the subsystem or pathway that their identifiers have in BiGG, VMH, KEGG or MetaCyc, so a group may be only a fragment of its pathway.

reaction | equation | compartment | EC | gene rule | PMID
rxn00772_c0: ATP:D-ribose 5-phosphotransferase | ATP + D-Ribose <=> ADP + H+ + ribose-5-phosphate | cytosol | 2.7.1.15 | VC82_RS06195 | -
rxn00777_c0: D-ribose-5-phosphate aldose-ketose-isomerase | ribose-5-phosphate <=> D-Ribulose5-phosphate | cytosol | 5.3.1.6 | VC82_RS06530 | -
rxn01116_c0: D-Ribulose-5-phosphate 3-epimerase | D-Ribulose5-phosphate <=> D-Xylulose5-phosphate | cytosol | 5.1.3.1 | VC82_RS10505 | -
rxn01200_c0: Sedoheptulose-7-phosphate:D-glyceraldehyde-3-phosphate glycolaldehyde transferase | Glyceraldehyde3-phosphate + Sedoheptulose7-phosphate <=> ribose-5-phosphate + D-Xylulose5-phosphate | cytosol | 2.2.1.1 | VC82_RS11730 or VC82_RS11740 | -
rxn00770_c0: ATP:D-ribose-5-phosphate diphosphotransferase | ATP + ribose-5-phosphate <=> AMP + H+ + PRPP | cytosol | 2.7.6.1 | VC82_RS08390 | -
rxn01123_c0: ATP:2-dehydro-3-deoxy-D-gluconate 6-phosphotransferase | ATP + 2-keto-3-deoxygluconate <=> ADP + H+ + 2-Keto-3-deoxy-6-phosphogluconate | cytosol | 2.7.1.178, 2.7.1.45 | VC82_RS09870 | -
rxn03884_c0: 2-dehydro-3-deoxy-D-gluconate-6-phosphate D-glyceraldehyde-3-phosphate-lyase | 2-Keto-3-deoxy-6-phosphogluconate <=> Pyruvate + Glyceraldehyde3-phosphate | cytosol | 4.1.2.-, 4.1.2.14 | VC82_RS09875 | -
rxn01333_c0: sedoheptulose-7-phosphate:D-glyceraldehyde-3-phosphate glyceronetransferase | Glyceraldehyde3-phosphate + Sedoheptulose7-phosphate <=> D-fructose-6-phosphate + D-Erythrose4-phosphate | cytosol | 2.2.1.2 | VC82_RS14815 | -
rxn00784_c0: 2-deoxy-D-ribose-5-phosphate acetaldehyde-lyase (D-glyceraldehyde-3-phosphate-forming) | deoxyribose-5-phosphate <=> Acetaldehyde + Glyceraldehyde3-phosphate | cytosol | 4.1.2.4 | VC82_RS14315 and VC82_RS02830 | -
rxn01987_c0: Deoxyribokinase | ADP + H+ + deoxyribose-5-phosphate <=> ATP + Thyminose | cytosol | 2.7.1.15 | VC82_RS06195 | -
rxn01275_c0: ATP:D-Gluconate 6-phosphotransferase | ATP + GLCN <=> ADP + H+ + 6-Phospho-D-gluconate | cytosol | 2.7.1.12 | VC82_RS14990 | -
rxn01115_c0: 6-Phospho-D-gluconate:NADP+ 2-oxidoreductase (decarboxylating) | NADP + 6-Phospho-D-gluconate => NADPH + CO2 + D-Ribulose5-phosphate | cytosol | 1.1.1.351, 1.1.1.44 | VC82_RS00310 | -
rxn01975_c0: beta-D-Glucose-6-phosphate:NADP+ 1-oxoreductase | NADP + beta-D-Glucose 6-phosphate <=> NADPH + H+ + 6-phospho-D-glucono-1-5-lactone | cytosol | 1.1.1.49 | VC82_RS00305 | -
rxn01476_c0: 6-Phospho-D-glucono-1,5-lactone lactonohydrolase | H2O + 6-phospho-D-glucono-1-5-lactone => H+ + 6-Phospho-D-gluconate | cytosol | 3.1.1.31 | VC82_RS00300 or VC82_RS07375 | -

Genes: VC82_RS09875, VC82_RS06530, VC82_RS06195, VC82_RS09870, VC82_RS10505, VC82_RS00300, VC82_RS07375, VC82_RS14815, VC82_RS14315, VC82_RS02830, VC82_RS08390, VC82_RS00310, VC82_RS11730, VC82_RS11740, VC82_RS14990, VC82_RS00305